Organism: Gossypium barbadense. Proteins placed by automatic annotation (unreviewed entries).

Sub-pathway: 2-hydroxy-3-oxobutyl phosphate from D-ribulose 5-phosphate
Step 1 of 1: 3,4-dihydroxy-2-butanone-4-phosphate synthase (EC 4.1.99.12). Genes: ES319_A03G046700v1 (A0A5J5W9C5)
  D-ribulose 5-phosphate = (2S)-2-hydroxy-3-oxobutyl phosphate + formate + H(+) [RHEA:18457]

Sub-pathway: 5-amino-6-(D-ribitylamino)uracil from GTP
Step 1 of 4: GTP cyclohydrolase II (EC 3.5.4.25). Genes: ES319_A03G191100v1 (A0A2P5Y3E2), ES319_D10G110300v1 (A0A5J5PPP5), ES319_D04G179200v1 (A0A5J5RWZ4), ES319_D03G152500v1 (A0A5J5S974), ES319_D02G229300v1 (A0A5J5SGD2), ES319_A10G092600v1 (A0A5J5U1P0), ES319_A04G138600v1 (A0A5J5W9B4)
  GTP + 4 H2O = 2,5-diamino-6-hydroxy-4-(5-phosphoribosylamino)-pyrimidine + formate + 2 phosphate + 3 H(+) [RHEA:23704]
Step 3 of 4: 5-amino-6-(5-phosphoribosylamino)uracil reductase (EC 1.1.1.193). Genes: ES319_D08G271700v1 (A0A5J5QLL6)
  5-amino-6-(5-phospho-D-ribitylamino)uracil + NADP(+) = 5-amino-6-(5-phospho-D-ribosylamino)uracil + NADPH + H(+) [RHEA:17845]
  2,5-diamino-6-hydroxy-4-(5-phosphoribosylamino)-pyrimidine + H2O = 2,5,6-triamino-4-hydroxypyrimidine + D-ribose 5-phosphate [RHEA:23436]
  5-amino-6-(5-phospho-D-ribosylamino)uracil + H2O = 5,6-diaminouracil + D-ribose 5-phosphate [RHEA:55020]
Step 3 of 4: 5-amino-6-(5-phosphoribosylamino)uracil reductase (EC 1.1.1.193). Genes: ES319_A08G243800v1 (A0A5J5UW82)
  5-amino-6-(5-phospho-D-ribitylamino)uracil + NADP(+) = 5-amino-6-(5-phospho-D-ribosylamino)uracil + NADPH + H(+) [RHEA:17845]
  5-amino-6-(5-phospho-D-ribosylamino)uracil + H2O = 5,6-diaminouracil + D-ribose 5-phosphate [RHEA:55020]
  2,5-diamino-6-hydroxy-4-(5-phosphoribosylamino)-pyrimidine + H2O = 2,5,6-triamino-4-hydroxypyrimidine + D-ribose 5-phosphate [RHEA:23436]
Step 3 of 4. Genes: ES319_D08G271700v1 (A0A5J5QJ93)
  2,5-diamino-6-hydroxy-4-(5-phosphoribosylamino)-pyrimidine + H2O = 2,5,6-triamino-4-hydroxypyrimidine + D-ribose 5-phosphate [RHEA:23436]
  5-amino-6-(5-phospho-D-ribosylamino)uracil + H2O = 5,6-diaminouracil + D-ribose 5-phosphate [RHEA:55020]
Step 3 of 4. Genes: ES319_A08G243800v1 (A0A5J5UW13)
  5-amino-6-(5-phospho-D-ribosylamino)uracil + H2O = 5,6-diaminouracil + D-ribose 5-phosphate [RHEA:55020]
  2,5-diamino-6-hydroxy-4-(5-phosphoribosylamino)-pyrimidine + H2O = 2,5,6-triamino-4-hydroxypyrimidine + D-ribose 5-phosphate [RHEA:23436]

Sub-pathway: riboflavin from 2-hydroxy-3-oxobutyl phosphate and 5-amino-6-(D-ribitylamino)uracil
Step 1 of 2: 6,7-dimethyl-8-ribityllumazine synthase (EC 2.5.1.78). Genes: ES319_D11G011600v1 (A0A5J5P5H6), ES319_D04G208200v1 (A0A5J5RZ25), ES319_A11G012800v1 (A0A5J5TH07), ES319_A04G164500v1 (A0A5J5W856)
  (2S)-2-hydroxy-3-oxobutyl phosphate + 5-amino-6-(D-ribitylamino)uracil = 6,7-dimethyl-8-(1-D-ribityl)lumazine + phosphate + 2 H2O + H(+) [RHEA:26152]

Not placed at a step:
Other members. Genes: ES319_D08G040200v1 (A0A5J5QFY3), ES319_A08G037800v1 (A0A5J5UKS2)

Pathway: riboflavin biosynthesis (cofactor biosynthesis) in Gossypium barbadense.
